Tricarboxylic acid cycle in Planococcus versutus

Class: Carbohydrate metabolism. Proteins placed by automatic annotation (unreviewed entries).

Sub-pathway: (S)-malate from fumarate
Step 1 of 1: fumarate hydratase (EC 4.2.1.2). Genes: fumC (I858_005715, A0A1B1S024)
  (S)-malate = fumarate + H2O [RHEA:12460]

Sub-pathway: oxaloacetate from (S)-malate (quinone route)
Step 1 of 1: malate dehydrogenase (quinone) (EC 1.1.5.4). Genes: mqo (I858_008065, A0A1B1S167)
  (S)-malate + a quinone = a quinol + oxaloacetate [RHEA:46012]

Sub-pathway: isocitrate from oxaloacetate
Step 1 of 2: citrate synthase (unknown stereospecificity) (EC 2.3.3.16); citrate (Si)-synthase (EC 2.3.3.1). Genes: I858_001345 (A0A1B1RXQ8), I858_006960 (A0A1B1S0R5)
  oxaloacetate + acetyl-CoA + H2O = citrate + CoA + H(+) [RHEA:16845]
Step 2 of 2: aconitate hydratase (EC 4.2.1.3). Genes: I858_015925 (A0A1B1S5L5)
  citrate = D-threo-isocitrate [RHEA:10336]

Sub-pathway: succinate from succinyl-CoA (ligase route)
Step 1 of 1: succinate--CoA ligase (ADP-forming) (EC 6.2.1.5); succinate--CoA ligase (GDP-forming) (EC 6.2.1.4). Genes: sucC (I858_013300, A0A1B1S451), sucD (I858_013305, A0A1B1S461)
  succinate + ATP + CoA = succinyl-CoA + ADP + phosphate [RHEA:17661]
  GTP + succinate + CoA = succinyl-CoA + GDP + phosphate [RHEA:22120]
